Organism: Cyanoderma ruficeps. Proteins placed by automatic annotation (unreviewed entries).

Member: medium-chain acyl-CoA dehydrogenase (EC 1.3.8.7). Genes: ENSCRFG00000009134.1 (A0A8C3QVU3)
  hexanoyl-CoA + oxidized [electron-transfer flavoprotein] + H(+) = (2E)-hexenoyl-CoA + reduced [electron-transfer flavoprotein] [RHEA:43464]
  tetradecanoyl-CoA + oxidized [electron-transfer flavoprotein] + H(+) = (2E)-tetradecenoyl-CoA + reduced [electron-transfer flavoprotein] [RHEA:47316]
  oxidized [electron-transfer flavoprotein] + hexadecanoyl-CoA + H(+) = (2E)-hexadecenoyl-CoA + reduced [electron-transfer flavoprotein] [RHEA:43448]
  dodecanoyl-CoA + oxidized [electron-transfer flavoprotein] + H(+) = (2E)-dodecenoyl-CoA + reduced [electron-transfer flavoprotein] [RHEA:47296]
  a medium-chain 2,3-saturated fatty acyl-CoA + oxidized [electron-transfer flavoprotein] + H(+) = a medium-chain (2E)-enoyl-CoA + reduced [electron-transfer flavoprotein] [RHEA:14477]
  pentanoyl-CoA + oxidized [electron-transfer flavoprotein] + H(+) = (2E)-pentenoyl-CoA + reduced [electron-transfer flavoprotein] [RHEA:43456]
  decanoyl-CoA + oxidized [electron-transfer flavoprotein] + H(+) = (2E)-decenoyl-CoA + reduced [electron-transfer flavoprotein] [RHEA:48176]
  octanoyl-CoA + oxidized [electron-transfer flavoprotein] + H(+) = (2E)-octenoyl-CoA + reduced [electron-transfer flavoprotein] [RHEA:48180]
Member: long-chain-acyl-CoA dehydrogenase (EC 1.3.8.8). Genes: ENSCRFG00000013874.1 (A0A8C3RBL2)
  hexanoyl-CoA + oxidized [electron-transfer flavoprotein] + H(+) = (2E)-hexenoyl-CoA + reduced [electron-transfer flavoprotein] [RHEA:43464]
  tetradecanoyl-CoA + oxidized [electron-transfer flavoprotein] + H(+) = (2E)-tetradecenoyl-CoA + reduced [electron-transfer flavoprotein] [RHEA:47316]
  oxidized [electron-transfer flavoprotein] + hexadecanoyl-CoA + H(+) = (2E)-hexadecenoyl-CoA + reduced [electron-transfer flavoprotein] [RHEA:43448]
  dodecanoyl-CoA + oxidized [electron-transfer flavoprotein] + H(+) = (2E)-dodecenoyl-CoA + reduced [electron-transfer flavoprotein] [RHEA:47296]
  decanoyl-CoA + oxidized [electron-transfer flavoprotein] + H(+) = (2E)-decenoyl-CoA + reduced [electron-transfer flavoprotein] [RHEA:48176]
  octanoyl-CoA + oxidized [electron-transfer flavoprotein] + H(+) = (2E)-octenoyl-CoA + reduced [electron-transfer flavoprotein] [RHEA:48180]
  oxidized [electron-transfer flavoprotein] + (9Z)-octadecenoyl-CoA + H(+) = (2E,9Z)-octadecadienoyl-CoA + reduced [electron-transfer flavoprotein] [RHEA:47300]
  eicosanoyl-CoA + oxidized [electron-transfer flavoprotein] + H(+) = (2E)-eicosenoyl-CoA + reduced [electron-transfer flavoprotein] [RHEA:47236]
  a long-chain 2,3-saturated fatty acyl-CoA + oxidized [electron-transfer flavoprotein] + H(+) = a long-chain (2E)-enoyl-CoA + reduced [electron-transfer flavoprotein] [RHEA:17721]
  octadecanoyl-CoA + oxidized [electron-transfer flavoprotein] + H(+) = (2E)-octadecenoyl-CoA + reduced [electron-transfer flavoprotein] [RHEA:47240]
  (5Z)-tetradecenoyl-CoA + oxidized [electron-transfer flavoprotein] + H(+) = (2E,5Z)-tetradecadienoyl-CoA + reduced [electron-transfer flavoprotein] [RHEA:47448]
  docosanoyl-CoA + oxidized [electron-transfer flavoprotein] + H(+) = (2E)-docosenoyl-CoA + reduced [electron-transfer flavoprotein] [RHEA:47228]
  tetracosanoyl-CoA + oxidized [electron-transfer flavoprotein] + H(+) = (2E)-tetracosenoyl-CoA + reduced [electron-transfer flavoprotein] [RHEA:47232]

Pathway: mitochondrial fatty acid beta-oxidation (lipid metabolism) in Cyanoderma ruficeps.
